Organism: Populus trichocarpa
Source: PoplarCyc Gramene table (computationally predicted pathway/genome database)
The source copy stores no step order; order and directions below are inferred from shared metabolites.

Reactions in order:
1. (7R,8S)-diaminononanoate + CO2 + ATP => dethiobiotin + phosphate + ADP + 3 H+ (EC 6.3.3.3)
   enzyme: dethiobiotin synthase, encoded by GDPS-50781, GDPS-47895
2. 2 S-adenosyl-L-methionine + a sulfurated [sulfur carrier] + dethiobiotin + 2 reduced [2Fe-2S] ferredoxin => an unsulfurated [sulfur carrier] + biotin + 2 5'-deoxyadenosine + 2 L-methionine + 2 oxidized [2Fe-2S] ferredoxin (EC 2.8.1.6)
   enzyme: biotin synthase, encoded by GDPS-45731, GDPS-51073

Genes (4): GDPS-50781, GDPS-47895, GDPS-45731, GDPS-51073

Pathway name: biotin biosynthesis from 7-keto-8-aminopelargonate

Identifier: PWY0-1507
Synonyms: biotin biosynthesis from 7-keto-8-aminopelargonate
Pathway class: Biotin Biosynthesis
Linked pathways: (8S)-8-amino-7-oxononanoate -> 8-amino-7-oxononanoate biosynthesis I; (8S)-8-amino-7-oxononanoate -> 8-amino-7-oxononanoate biosynthesis I
Evidence in the reference record: experimental

Summary (from the reference record of this pathway):
General information: biotin is a water soluble, heterocyclic cofactor for a small number of enzymes that facilitate the transfer of CO2 during carboxylation, decarboxylation and transcarboxylation reactions involved in fatty acid and carbohydrate metabolism [PMID 11706201, 15012185]. The biotin-requiring enzymes identified so far (including acetyl-CoA carboxylase, CPLX-6021, propionyl-CoA carboxylase, and pyruvate carboxylase) play essential roles in cell metabolism [PMID 8676868]. Biotin may also have functions in metabolism other than its mere catalytic role as an enzyme cofactor. It has been shown that biotin also carries out non-catalytic functions in the expression of methylcrotonyl-CoA carboxylase in Arabidopsis biotin-auxotroph mutants, by modulating and regulating gene expression [PMID 12644697]. Biotin biosynthesis is found in plants, bacteria (see BIOTIN-SYNTHESIS-PWY) and certain fungi. Although animals and most fungi cannot synthesize their own biotin, a daily intake is required for normal growth and development [PMID 11322938]. The biotin biosynthetic pathway has been explored in detail in bacteria (BIOTIN-SYNTHESIS-PWY). The ongoing success in sequencing whole genomes from other organisms has provided evidence that the general steps in bacterial biotin synthesis are conserved in plants [PMID 11322938]. About this pathway: The biotin pathway has been investigated using biotin-auxotroph mutants of bacteria and Arabidopsis thaliana. In Arabidopsis it could be shown that two enzymes correspond to certain mutations bio1 which has been shown to encode the biotin biosynthetic enzyme 7, 8-diaminopelargonic acid aminotransferase [PMID 8676868] and bio2 which encodes for the biotin synthase [PMID 8680961]. Biotin synthase is regarded as a key enzyme of the pathway. Despite of extensive studies the catalytic mechanism of this last step remains enigmatic and all the components involved in the reaction are not known yet. The reaction involves the insertion of a sulfur atom between the C 6 and C 9 of the imidazolidone ring of dethiobiotin and requires S-adenosyl-methionine (AdoMet) and a physiological reduction system to assemble the thiophene ring of biotin [PMID 0009501126]. During the reaction a radical species is generated by the reductive cleavage of AdoMet to introduce sulfur into dethiobiotin [PMID 11322938, 12714594]. The source of the sulfur in plants is not yet established but it has been proposed that biotin synthase itself may act as immediate sulfur donor hence proposing that biotin synthase is a reactant as well as a catalyst [PMID 9920791]. However, the biotin synthase activity could be clearly demonstrated in Arabidopsis utilizing the synthase and accessory proteins from E. coli [PMID 11706201]. It has been shown that mitochondrial components are necessary for the function of the enzyme, acting similar to the flavodoxin reduction system found in E. coli. The mitochondrial components identified were adrenodoxin, adrenodoxin reductase and cystein desulfurase (Nfs1) which proved to be essential for the plant biotin synthase reaction and accommodates the cellular location of the enzyme [PMID 12714594]. While the plant pathway is very similar to the bacterial one, a stable intermediate (9-mercaptodethiobiotin) was identified from cell cultures of lavender which differs from the pathway found in bacterial cells [PMID 8223585]. This compound is involved in the last step in biotin biosynthesis. The reaction, catalyzed by biotin synthase, is very complex and not yet fully understood. Furthermore, biotin synthase is the only enzyme of the pathway which has been investigated in plants on the molecular level [PMID 8680961, 9428635, 11706201, 12714594]. The enzyme catalyzing the first committed step of the biotin biosynthesis, i.e. 8-amino-7-oxononanoate synthase (AtbioF) is localised in the cytosol and not in the mitochondrium as is the last enzyme of the pathway biotin synthase. That strongly indicates that this pathway is compartimentalized which is also in contrast to the bacterial variant [PMID 16299174]. This complex spatial organization of biotin metabolism is comparable to the tetrahydrofolate biosynthesis (tetrahydrofolate biosynthesis II), another vitamin synthesized only by plants and microorganisms.
